Pathway: Cyanoamino acid metabolism - Sodalis ligni
KEGG pathway slig00460
Organism: Sodalis ligni (Prokaryotes > Bacteria > Enterobacteria > Sodalis)
Projected from a reference pathway through KEGG orthologs, so not all of it need apply to this organism.
Class: Metabolism > Metabolism of other amino acids

[Reactions]
Formamide => Ammonia. Formamide + H2O <=> Formate + Ammonia (R00524, EC 3.5.1.49). Catalysed by formamidase: GTU79_18610.
alpha-Aminopropiononitrile => Alanine. alpha-Aminopropiononitrile + 2 H2O <=> Alanine + Ammonia (R03542, EC 3.5.5.1). Catalysed by nitrilase: GTU79_10055.
gamma-Amino-gamma-cyanobutanoate => Glutamate. gamma-Amino-gamma-cyanobutanoate + 2 H2O <=> Glutamate + Ammonia (R01887, EC 3.5.5.1). Catalysed by nitrilase: GTU79_10055.
L-Asparagine => L-Aspartate. L-Asparagine + H2O <=> L-Aspartate + Ammonia (R00485, EC 3.5.1.1). Catalysed by L-asparaginase: ansA (GTU79_15705); L-asparaginase / beta-aspartyl-peptidase: GTU79_08195, GTU79_21580.
3-Cyano-L-alanine => gamma-Glutamyl-beta-cyanoalanine. 3-Cyano-L-alanine + L-Glutamate <=> gamma-Glutamyl-beta-cyanoalanine + H2O (R03970, EC 2.3.2.2). Catalysed by gamma-glutamyltranspeptidase / glutathione hydrolase: ggt (GTU79_01165), GTU79_10790, GTU79_12090.
3-Aminopropiononitrile => gamma-Glutamyl-beta-aminopropiononitrile. 3-Aminopropiononitrile + L-Glutamate <=> gamma-Glutamyl-beta-aminopropiononitrile + H2O (R03971, EC 2.3.2.2). Catalysed by gamma-glutamyltranspeptidase / glutathione hydrolase: ggt, GTU79_10790, GTU79_12090.
Dhurrin => (S)-4-Hydroxymandelonitrile. Dhurrin + H2O <=> (S)-4-Hydroxymandelonitrile + beta-D-Glucose (R10035, EC 3.2.1.21). Catalysed by beta-glucosidase: bglX (GTU79_08100).
Prunasin => Mandelonitrile. Prunasin + H2O <=> Mandelonitrile + D-Glucose (R02558, EC 3.2.1.21). Catalysed by beta-glucosidase: bglX.
Amygdalin => Prunasin. Prunasin + D-Glucose <=> Amygdalin + H2O (R02985, EC 3.2.1.21). Catalysed by beta-glucosidase: bglX.
Lotaustralin => (2R)-2-Hydroxy-2-methylbutanenitrile. Lotaustralin + H2O <=> (2R)-2-Hydroxy-2-methylbutanenitrile + beta-D-Glucose (R10039, EC 3.2.1.21). Catalysed by beta-glucosidase: bglX.
Linamarin => Acetone cyanohydrin. Linamarin + H2O <=> Acetone cyanohydrin + beta-D-Glucose (R10040, EC 3.2.1.21). Catalysed by beta-glucosidase: bglX.
